Dimethylallyl diphosphate biosynthesis in Candidatus Methylopumilus planktonicus

Class: Isoprenoid biosynthesis. Proteins placed by automatic annotation (unreviewed entries).

Sub-pathway: dimethylallyl diphosphate from (2E)-4-hydroxy-3-methylbutenyl diphosphate
Step 1 of 1: 4-hydroxy-3-methylbut-2-enyl diphosphate reductase (EC 1.17.7.4). Genes: ispH (BN1208_1326, A0A0D6EXJ0)
  isopentenyl diphosphate + 2 oxidized [2Fe-2S]-[ferredoxin] + H2O = (2E)-4-hydroxy-3-methylbut-2-enyl diphosphate + 2 reduced [2Fe-2S]-[ferredoxin] + 2 H(+) [RHEA:24488]
  dimethylallyl diphosphate + 2 oxidized [2Fe-2S]-[ferredoxin] + H2O = (2E)-4-hydroxy-3-methylbut-2-enyl diphosphate + 2 reduced [2Fe-2S]-[ferredoxin] + 2 H(+) [RHEA:24825]
